Fatty acid beta-oxidation in Neodiprion lecontei

Class: Lipid metabolism. Proteins placed by automatic annotation (unreviewed entries).

Member: carnitine O-palmitoyltransferase (EC 2.3.1.21). Genes: LOC107216707 (A0A6J0B318)
  (R)-carnitine + hexadecanoyl-CoA = O-hexadecanoyl-(R)-carnitine + CoA [RHEA:12661]
Member: enoyl-CoA hydratase (EC 4.2.1.17); 3-hydroxyacyl-CoA dehydrogenase (EC 1.1.1.35); long-chain-3-hydroxyacyl-CoA dehydrogenase (EC 1.1.1.211). Genes: LOC107219381 (A0A6J0BH49)
  a (3S)-3-hydroxyacyl-CoA = a (2E)-enoyl-CoA + H2O [RHEA:16105]
  a (3S)-3-hydroxyacyl-CoA + NAD(+) = a 3-oxoacyl-CoA + NADH + H(+) [RHEA:22432]
  a 4-saturated-(3S)-3-hydroxyacyl-CoA = a (3E)-enoyl-CoA + H2O [RHEA:20724]
  (3S)-hydroxyhexadecanoyl-CoA + NAD(+) = 3-oxohexadecanoyl-CoA + NADH + H(+) [RHEA:31159]
  (3S)-hydroxydecanoyl-CoA + NAD(+) = 3-oxodecanoyl-CoA + NADH + H(+) [RHEA:31187]
  (3S)-hydroxyoctanoyl-CoA + NAD(+) = 3-oxooctanoyl-CoA + NADH + H(+) [RHEA:31195]
  (3S)-hydroxyhexadecanoyl-CoA = (2E)-hexadecenoyl-CoA + H2O [RHEA:31163]
  (3S)-3-hydroxydodecanoyl-CoA + NAD(+) = 3-oxododecanoyl-CoA + NADH + H(+) [RHEA:31179]
  (3S)-3-hydroxydodecanoyl-CoA = (2E)-dodecenoyl-CoA + H2O [RHEA:31075]
  (3S)-hydroxytetradecanoyl-CoA + NAD(+) = 3-oxotetradecanoyl-CoA + NADH + H(+) [RHEA:31167]
  (3S)-hydroxyoctanoyl-CoA = (2E)-octenoyl-CoA + H2O [RHEA:31199]
  1'-[1,2-di-(9Z,12Z-octadecadienoyl)-sn-glycero-3-phospho]-3'-[1-(9Z,12Z-octadecadienoyl)-sn-glycero-3-phospho]-glycerol + (9Z,12Z)-octadecadienoyl-CoA = 1',3'-bis-[1,2-di-(9Z,12Z-octadecadienoyl)-sn-glycero-3-phospho]-glycerol + CoA [RHEA:43672]
  a long-chain (3S)-3-hydroxy fatty acyl-CoA + NAD(+) = a long-chain 3-oxo-fatty acyl-CoA + NADH + H(+) [RHEA:52656]
  1'-[1,2-di-(9Z,12Z-octadecadienoyl)-sn-glycero-3-phospho]-3'-[1-(9Z,12Z-octadecadienoyl)-sn-glycero-3-phospho]-glycerol + (9Z)-octadecenoyl-CoA = 1'-[1,2-di-(9Z,12Z-octadecadienoyl)-sn-glycero-3-phospho]-3'-[1-(9Z,12Z-octadecadienoyl)-2-(9Z-octadecenoyl)-sn-glycero-3-phospho]-glycerol + CoA [RHEA:43676]
  1'-[1,2-di-(9Z,12Z-octadecadienoyl)-sn-glycero-3-phospho]-3'-[1-(9Z,12Z-octadecadienoyl)-sn-glycero-3-phospho]-glycerol + hexadecanoyl-CoA = 1'-[1,2-di-(9Z,12Z-octadecadienoyl)-sn-glycero-3-phospho]-3'-[1-(9Z,12Z-octadecadienoyl)-2-hexadecanoyl-sn-glycero-3-phospho]-glycerol + CoA [RHEA:43680]
Member. Genes: LOC107221687 (A0A6J0BNQ2)
  4,8-dimethylnonanoyl-CoA + (R)-carnitine = O-4,8-dimethylnonanoyl-(R)-carnitine + CoA [RHEA:44860]
Member. Genes: LOC107224909 (A0A6J0C2E1)
  (3E,5Z)-octadienoyl-CoA = (2E,4E)-octadienoyl-CoA [RHEA:45244]
  (3E,5Z,8Z,11Z,14Z)-eicosapentaenoyl-CoA = (2E,4E,8Z,11Z,14Z)-eicosapentaenoyl-CoA [RHEA:45224]
Other members. Genes: LOC107224909 (A0A6J0C277), LOC107228102 (A0A6J0CG24)
